Organism: Leptospira tipperaryensis. Proteins placed by automatic annotation (unreviewed entries).

Sub-pathway: CoA from (R)-pantothenate
Step 1 of 5: pantothenate kinase (EC 2.7.1.33). Genes: coaX (A0128_03250, A0A1D7UTT6)
  (R)-pantothenate + ATP = (R)-4'-phosphopantothenate + ADP + H(+) [RHEA:16373]
Step 4 of 5: pantetheine-phosphate adenylyltransferase (EC 2.7.7.3). Genes: coaD (A0128_18500, A0A1D7V1H6)
  (R)-4'-phosphopantetheine + ATP + H(+) = 3'-dephospho-CoA + diphosphate [RHEA:19801]
Step 5 of 5: dephospho-CoA kinase (EC 2.7.1.24). Genes: coaE (A0128_15305, A0A1D7V2R3)
  3'-dephospho-CoA + ATP = ADP + CoA + H(+) [RHEA:18245]

Pathway: coenzyme A biosynthesis (cofactor biosynthesis) in Leptospira tipperaryensis.
